A KEGG organism pathway
Organism: Parvimonas micra (Prokaryotes > Bacteria > other Bacillota > Parvimonas)
Genes are placed on KEGG's reference pathway by orthology. The organism may not use every step.

Genes
* NW74_03565: hypothetical protein [K07462; EC 3.1.-.-]
* NW74_03425: single-stranded DNA-binding protein [K03111]
* NW74_00155: hypothetical protein [K03629]
* NW74_07005: recombinase RecR [K06187]
* NW74_03915: recombinase RecA [K03553]
* NW74_03130: DNA polymerase I [K02335; EC 2.7.7.7]
* NW74_05915: ATP-dependent DNA helicase RuvA [K03550]
* NW74_05910: ATP-dependent DNA helicase RuvB [K03551; EC 5.6.2.4]
* NW74_05920: Holliday junction resolvase [K01159; EC 3.1.21.10]
* NW74_04430: ATP-dependent DNA helicase RecG [K03655; EC 5.6.2.4]
* NW74_05140: helicase [K03581; EC 3.1.11.5]
* NW74_04265: hypothetical protein [K02337; EC 2.7.7.7]
* NW74_04380: DNA polymerase III subunit alpha [K03763; EC 2.7.7.7]
* NW74_00165: DNA polymerase III subunit beta [K02338; EC 2.7.7.7]
* NW74_06990: DNA polymerase III subunit gamma/tau [K02343; EC 2.7.7.7]
* NW74_05295: DNA polymerase III subunit delta [K02340; EC 2.7.7.7]
* NW74_01735: hypothetical protein [K02341; EC 2.7.7.7]
* NW74_06110: primosomal protein [K04066; EC 5.6.2.4]

The pathway described above: Homologous recombination - Parvimonas micra
KEGG pathway pmic03440
Class: Genetic Information Processing > Replication and repair
